Mismatch repair - Thermus antranikianii
KEGG pathway tant03430
Organism: Thermus antranikianii (Prokaryotes > Bacteria > Deinococcota > Thermus)
Projected from a reference pathway through KEGG orthologs, so not all of it need apply to this organism.
Class: Genetic Information Processing > Replication and repair

Genes
* mutS (KNN15_07205): DNA mismatch repair protein MutS [K03555]
* KNN15_03275: endonuclease MutS2 [K07456]
* KNN15_07210: DNA mismatch repair protein MutL [K03572]
* KNN15_07395: UvrD-helicase domain-containing protein [K03657; EC 5.6.2.4]
* KNN15_12480: DHH family phosphoesterase [K07462; EC 3.1.-.-]
* ssb (KNN15_05320): single-stranded DNA-binding protein [K03111]
* dnaE (KNN15_04535): DNA polymerase III subunit alpha [K02337; EC 2.7.7.7]
* dnaN (KNN15_04135): DNA polymerase III subunit beta [K02338; EC 2.7.7.7]
* KNN15_03320: DNA polymerase III subunit delta' [K02343; EC 2.7.7.7]
* dnaX (KNN15_04495): DNA polymerase III subunit gamma/tau [K02343; EC 2.7.7.7]
* holA (KNN15_00690): DNA polymerase III subunit delta [K02340; EC 2.7.7.7]
* KNN15_11915: 3'-5' exonuclease [K02342; EC 2.7.7.7]
* ligA (KNN15_00540): NAD-dependent DNA ligase LigA [K01972; EC 6.5.1.2]
* KNN15_06645: DNA adenine methylase [K06223; EC 2.1.1.72]
